Pathway: Glycine, serine and threonine metabolism - Bipolaris oryzae
KEGG pathway bor00260
Organism: Bipolaris oryzae (Eukaryotes > Fungi > Ascomycetes > Dothideomycetes)
Derived from the reference map by orthology, which does not show that the pathway is active here.
Class: Metabolism > Amino acid metabolism

Threonine biosynthesis, aspartate => homoserine => threonine (module M00018, complete in this genome)
(1) L-Aspartate => 4-Phospho-L-aspartate. ATP + L-Aspartate <=> ADP + 4-Phospho-L-aspartate (R00480, EC 2.7.2.4). Catalysed by aspartate kinase: COCMIDRAFT_38000.
(2) 4-Phospho-L-aspartate => L-Aspartate 4-semialdehyde. L-Aspartate 4-semialdehyde + Orthophosphate + NADP+ <=> 4-Phospho-L-aspartate + NADPH + H+ (R02291, EC 1.2.1.11). Catalysed by aspartate-semialdehyde dehydrogenase: COCMIDRAFT_88453.
(3) L-Aspartate 4-semialdehyde <=> L-Homoserine. L-Homoserine + NAD+ <=> L-Aspartate 4-semialdehyde + NADH + H+ (R01773, EC 1.1.1.3). Catalysed by homoserine dehydrogenase: COCMIDRAFT_24948. Alternatively: L-Homoserine + NADP+ <=> L-Aspartate 4-semialdehyde + NADPH + H+ (R01775, EC 1.1.1.3). Catalysed by homoserine dehydrogenase: COCMIDRAFT_24948.
(4) L-Homoserine => O-Phospho-L-homoserine. ATP + L-Homoserine <=> ADP + O-Phospho-L-homoserine (R01771, EC 2.7.1.39). Catalysed by homoserine kinase: COCMIDRAFT_81074.
(5) O-Phospho-L-homoserine => L-Threonine. O-Phospho-L-homoserine + H2O <=> L-Threonine + Orthophosphate (R01466, EC 4.2.3.1). Catalysed by threonine synthase: COCMIDRAFT_29800.

Serine biosynthesis, glycerate-3P => serine (module M00020, complete in this genome)
(1) 3-Phospho-D-glycerate <=> 3-Phosphonooxypyruvate. 3-Phospho-D-glycerate + NAD+ <=> 3-Phosphonooxypyruvate + NADH + H+ (R01513, EC 1.1.1.95). Catalysed by D-3-phosphoglycerate dehydrogenase / 2-oxoglutarate reductase: COCMIDRAFT_23723, COCMIDRAFT_90804.
(2) 3-Phosphonooxypyruvate <=> O-Phospho-L-serine. O-Phospho-L-serine + 2-Oxoglutarate <=> 3-Phosphonooxypyruvate + L-Glutamate (R04173, EC 2.6.1.52). Catalysed by phosphoserine aminotransferase: COCMIDRAFT_85840.
(3) O-Phospho-L-serine => L-Serine. O-Phospho-L-serine + H2O <=> L-Serine + Orthophosphate (R00582, EC 3.1.3.3). Catalysed by phosphoserine phosphatase: COCMIDRAFT_30667.

Cysteine biosynthesis, homocysteine + serine => cysteine (module M00338, complete in this genome)
(1) L-Serine + L-Homocysteine => L-Cystathionine. L-Serine + L-Homocysteine <=> L-Cystathionine + H2O (R01290, EC 4.2.1.22). Catalysed by cystathionine beta-synthase: COCMIDRAFT_107544.
(2) L-Cystathionine <=> L-Cysteine. L-Cystathionine + H2O <=> L-Cysteine + Ammonia + 2-Oxobutanoate (R01001, EC 4.4.1.1). Catalysed by cystathionine gamma-lyase: COCMIDRAFT_86631.

Betaine degradation, bacteria, betaine => pyruvate (module M00975, partly present)
(1) Betaine => N,N-Dimethylglycine. Reaction R13016. No gene is listed for this step.
(2) N,N-Dimethylglycine => Sarcosine. N,N-Dimethylglycine + Tetrahydrofolate + Oxygen <=> Sarcosine + 5,10-Methylenetetrahydrofolate + Hydrogen peroxide (R01564, EC 1.5.3.10). Catalysed by dimethylglycine oxidase: COCMIDRAFT_83186.
(3) Sarcosine => Glycine. Sarcosine + H2O + Oxygen <=> Glycine + Formaldehyde + Hydrogen peroxide (R00610, EC 1.5.3.1). Catalysed by sarcosine oxidase / L-pipecolate oxidase: COCMIDRAFT_110182, COCMIDRAFT_32906, COCMIDRAFT_33353, COCMIDRAFT_82889, COCMIDRAFT_90892.
(4) Glycine <=> L-Serine. 5,10-Methylenetetrahydrofolate + Glycine + H2O <=> Tetrahydrofolate + L-Serine (R00945, EC 2.1.2.1). Catalysed by glycine hydroxymethyltransferase: COCMIDRAFT_21258, COCMIDRAFT_36019.
(5) L-Serine => Pyruvate. L-Serine <=> Pyruvate + Ammonia (R00220, EC 4.3.1.17, 4.3.1.19). Catalysed by threonine dehydratase: COCMIDRAFT_84745, COCMIDRAFT_88365; L-serine/L-threonine ammonia-lyase: COCMIDRAFT_95942.

Glycine cleavage system (module M00621, partly present)
(1) Glycine + Lipoylprotein <=> [Protein]-S8-aminomethyldihydrolipoyllysine + CO2 (R03425, EC 1.4.4.2). Catalysed by glycine cleavage system P protein (glycine dehydrogenase): COCMIDRAFT_3870.
(2) [Protein]-S8-aminomethyldihydrolipoyllysine + Tetrahydrofolate <=> Dihydrolipoylprotein + 5,10-Methylenetetrahydrofolate + Ammonia (R04125, EC 2.1.2.10). Catalysed by glycine cleavage system T protein (aminomethyltransferase): COCMIDRAFT_97772.
(3) Dihydrolipoylprotein => Lipoylprotein. Reaction R03815. No gene is listed for this step.
(4) From the substrate of step 2: Glycine + Tetrahydrofolate => Ammonia + 5,10-Methylenetetrahydrofolate. Glycine + Tetrahydrofolate + NAD+ <=> 5,10-Methylenetetrahydrofolate + Ammonia + CO2 + NADH + H+ (R01221, EC 1.4.1.27). Catalysed by glycine cleavage system P protein (glycine dehydrogenase): COCMIDRAFT_3870; glycine cleavage system T protein (aminomethyltransferase): COCMIDRAFT_97772; glycine cleavage system H protein: COCMIDRAFT_22528.

Further reactions
- Betaine aldehyde => Betaine. Betaine aldehyde + NAD+ + H2O <=> Betaine + NADH + 2 H+ (R02565, EC 1.2.1.8). Catalysed by betaine-aldehyde dehydrogenase: COCMIDRAFT_24731.
- Betaine aldehyde => Betaine. Betaine aldehyde + NADP+ + H2O <=> Betaine + NADPH + 2 H+ (R02566, EC 1.2.1.8). Catalysed by betaine-aldehyde dehydrogenase: COCMIDRAFT_24731.
- L-Threonine <=> Glycine. L-Threonine <=> Glycine + Acetaldehyde (R00751, EC 4.1.2.48). Catalysed by threonine aldolase: COCMIDRAFT_38517, COCMIDRAFT_98732.
- Glycine => Glyoxylate. Glycine + H2O + Oxygen <=> Glyoxylate + Ammonia + Hydrogen peroxide (R00366, EC 1.4.3.3). Catalysed by D-amino-acid oxidase: COCMIDRAFT_10055, COCMIDRAFT_29064, COCMIDRAFT_89225.
- Aminoacetone => Methylglyoxal. Aminoacetone + H2O + Oxygen <=> Methylglyoxal + Ammonia + Hydrogen peroxide (R02529, EC 1.4.3.21, 1.4.3.4). Catalysed by monoamine oxidase: COCMIDRAFT_40065; primary-amine oxidase: COCMIDRAFT_100833, COCMIDRAFT_1598, COCMIDRAFT_2110, COCMIDRAFT_29138, COCMIDRAFT_33548.
- Glycine <=> Glyoxylate. Glycine + 2-Oxoglutarate <=> Glyoxylate + L-Glutamate (R00372, EC 2.6.1.44). Catalysed by alanine-glyoxylate transaminase / serine-glyoxylate transaminase / serine-pyruvate transaminase: COCMIDRAFT_101897.
- Glycine => 5-Aminolevulinate. Succinyl-CoA + Glycine <=> 5-Aminolevulinate + CoA + CO2 (R00830, EC 2.3.1.37). Catalysed by 5-aminolevulinate synthase: COCMIDRAFT_2093.
- Glycine <=> L-Allothreonine. L-Allothreonine <=> Glycine + Acetaldehyde (R06171, EC 4.1.2.48). Catalysed by threonine aldolase: COCMIDRAFT_38517, COCMIDRAFT_98732.
- L-Allothreonine => L-2-Amino-3-oxobutanoic acid. L-Allothreonine + NADP+ <=> L-2-Amino-3-oxobutanoic acid + NADPH + H+ (R10851, EC 1.1.1.381). Catalysed by 3-hydroxy acid dehydrogenase / malonic semialdehyde reductase: COCMIDRAFT_99446.
- L-Threonine => 2-Oxobutanoate. L-Threonine <=> 2-Oxobutanoate + Ammonia (R00996, EC 4.3.1.19). Catalysed by threonine dehydratase: COCMIDRAFT_84745, COCMIDRAFT_88365; L-serine/L-threonine ammonia-lyase: COCMIDRAFT_95942.
- L-Serine <=> Hydroxypyruvate. L-Serine + Pyruvate <=> Hydroxypyruvate + L-Alanine (R00585, EC 2.6.1.51). Catalysed by alanine-glyoxylate transaminase / serine-glyoxylate transaminase / serine-pyruvate transaminase: COCMIDRAFT_101897.
- L-Serine <=> Glycine. L-Serine + Glyoxylate <=> Hydroxypyruvate + Glycine (R00588, EC 2.6.1.45). Catalysed by alanine-glyoxylate transaminase / serine-glyoxylate transaminase / serine-pyruvate transaminase: COCMIDRAFT_101897.
- D-Serine <=> Pyruvate. D-Serine <=> Pyruvate + Ammonia (R00221, EC 4.3.1.18). Catalysed by D-serine ammonia-lyase: COCMIDRAFT_8377.
- L-Serine => L-Cysteine. L-Serine + Hydrogen sulfide <=> L-Cysteine + H2O (R00891, EC 4.2.1.22). Catalysed by cystathionine beta-synthase: COCMIDRAFT_107544.
- L-Serine => Phosphatidylserine. CDP-diacylglycerol + L-Serine <=> CMP + Phosphatidylserine (R01800, EC 2.7.8.8). Catalysed by CDP-diacylglycerol---serine O-phosphatidyltransferase: COCMIDRAFT_34096.
- D-Glycerate <=> Hydroxypyruvate. D-Glycerate + NAD+ <=> Hydroxypyruvate + NADH + H+ (R01388, EC 1.1.1.81). Catalysed by glyoxylate/hydroxypyruvate reductase: COCMIDRAFT_8481.
- D-Glycerate <=> Hydroxypyruvate. D-Glycerate + NADP+ <=> Hydroxypyruvate + NADPH + H+ (R01392, EC 1.1.1.79, 1.1.1.81). Catalysed by glyoxylate/hydroxypyruvate reductase: COCMIDRAFT_8481.
- D-Glycerate => 3-Phospho-D-glycerate. ATP + D-Glycerate <=> ADP + 3-Phospho-D-glycerate (R01514, EC 2.7.1.31). Catalysed by D-glycerate 3-kinase: COCMIDRAFT_29499.
- D-Glycerate => 2-Phospho-D-glycerate. D-Glycerate + ATP <=> 2-Phospho-D-glycerate + ADP (R08572, EC 2.7.1.165). Catalysed by glycerate 2-kinase: COCMIDRAFT_9407.
- 2-Phospho-D-glycerate <=> 3-Phospho-D-glycerate (R01518, EC 5.4.2.12). Catalysed by 2,3-bisphosphoglycerate-independent phosphoglycerate mutase: COCMIDRAFT_34121.

Modules complete in this genome
- Serine biosynthesis, glycerate-3P => serine (M00020)
- Cysteine biosynthesis, homocysteine + serine => cysteine (M00338)
- Threonine biosynthesis, aspartate => homoserine => threonine (M00018)
